Organism: Pseudoalteromonas byunsanensis. Proteins placed by automatic annotation (unreviewed entries).

Sub-pathway: phosphatidylethanolamine from CDP-diacylglycerol
Step 2 of 2: phosphatidylserine decarboxylase (EC 4.1.1.65). Genes: psd (BIW53_06975, A0A1S1N9D6)
  a 1,2-diacyl-sn-glycero-3-phospho-L-serine + H(+) = a 1,2-diacyl-sn-glycero-3-phosphoethanolamine + CO2 [RHEA:20828]

Pathway: phosphatidylethanolamine biosynthesis (phospholipid metabolism) in Pseudoalteromonas byunsanensis.
